AGORA2 Escherichia fergusonii ATCC 35469: Inositol phosphate metabolism
Organism: Escherichia fergusonii ATCC 35469
3 reactions and 1 gene.

reaction | equation | compartment | EC | gene rule | PMID
Myo-Inositol 1-Phosphatase | H2O + 1D-myo-inositol 1-phosphate(2-) -> myo-inositol + phosphate | cytosol | 3.1.3.25 | g.2499.peg.3534 | -
Myo-Inositol 3-Phosphatase | H2O + 1D-myo-inositol 3-phosphate(2-) -> myo-inositol + phosphate | cytosol | 3.1.3.25 | g.2499.peg.3534 | -
Myo-Inositol 4-Phosphatase | H2O + 1D-myo-inositol 4-phosphate(2-) -> myo-inositol + phosphate | cytosol | 3.1.3.25 | g.2499.peg.3534 | -